Organism: Frateuria terrea. Proteins placed by automatic annotation (unreviewed entries).

Other members. Genes: lspA (SAMN04487997_3205, A0A1H6YLL6)

Pathway: lipoprotein biosynthesis (signal peptide cleavage) (protein modification) in Frateuria terrea.
